PpGpp biosynthesis in Bacillus nakamurai

Class: Purine metabolism. Proteins placed by automatic annotation (unreviewed entries).

Sub-pathway: ppGpp from GTP
Step 1 of 2: GTP diphosphokinase (EC 2.7.6.5). Genes: AXI58_03025 (A0A150F3J5)
  GTP + ATP = guanosine 3'-diphosphate 5'-triphosphate + AMP [RHEA:22088]

Not placed at a step:
Other members. Genes: AXI58_04875 (A0A150F2P5), AXI58_16315 (A0A150F887)
